AGORA2 Rhodococcus rhodochrous ATCC 21198: Fructose and mannose metabolism
Organism: Rhodococcus rhodochrous ATCC 21198
15 reactions and 21 genes.

reaction | equation | compartment | EC | gene rule | PMID
FK: Fucokinase | ATP + L-fucose -> ADP + L-Fucose 1-phosphate + H+ | cytosol | 2.7.1.52 | g.214743.CDS.6013 or g.214743.CDS.1600 or g.214743.CDS.4875 | -
GFUCS: GDP-L-Fucose Synthase | GDP-4-dehydro-6-deoxy-alpha-D-mannose(2-) + H+ + NADPH -> GDP-L-fucose(2-) + NADP+ | cytosol | 1.1.1.271 | g.214743.CDS.2335 | -
HEX4: Hexokinase (D-Mannose:ATP) | ATP + D-Mannose -> ADP + H+ + D-Mannose 6-phosphate | cytosol | 2.7.1.1, 2.7.1.7 | - | -
MAN6PI: Mannose-6-Phosphate Isomerase | D-Mannose 6-phosphate <-> D-Fructose 6-phosphate | cytosol | 5.3.1.8 | g.214743.CDS.789 or g.214743.CDS.5786 or g.214743.CDS.5359 | -
F6PE4PL: D-Fructose-6-phosphate D-erythrose-4-phosphate-lyase | D-Fructose 6-phosphate + phosphate -> Acetyl phosphate + D-Erythrose 4-phosphate + H2O | cytosol | 4.1.2.22 | g.214743.CDS.301 | -
M1PD: mannitol-1-phosphate 5-dehydrogenase | D-Mannitol 1-phosphate + NAD+ <-> D-Fructose 6-phosphate + H+ + NADH | cytosol | 1.1.1.17 | - | -
PMANM: Phosphomannomutase | D-Mannose 1-phosphate <-> D-Mannose 6-phosphate | cytosol | 5.4.2.8 | g.214743.CDS.5727 or g.214743.CDS.4277 | -
MANAD_D: D-mannitol dehydrogenase | D-Mannitol + NAD+ <-> D-Fructose + H+ + NADH | cytosol | 1.1.1.67, 1.1.1.11 | g.214743.CDS.2457 | -
HEX7: Hexokinase (D-Fructose:ATP) | ATP + D-Fructose -> ADP + D-Fructose 6-phosphate + H+ | cytosol | 2.7.1.1, 2.7.1.4 | g.214743.CDS.2530 | -
KHK: Ketohexokinase | ATP + D-Fructose -> ADP + D-Fructose 1-phosphate + H+ | cytosol | 2.7.1.3 | g.214743.CDS.4809 or g.214743.CDS.3876 | -
FBA2: D-Fructose 1-Phosphate D-Glyceraldehyde-3-Phosphate-Lyase | D-Fructose 1-phosphate <-> Dihydroxyacetone phosphate + D-Glyceraldehyde | cytosol | 4.1.2.13 | g.214743.CDS.845 | -
RMPA: Rhamnulose-1-phosphate aldolase | L-Rhamnulose 1-phosphate <-> Dihydroxyacetone phosphate + (S)-lactaldehyde | cytosol | 4.1.2.19 | g.214743.CDS.301 | -
TRIOK: Triokinase | ATP + D-Glyceraldehyde -> ADP + Glyceraldehyde 3-phosphate + H+ | cytosol | 2.7.1.28 | g.214743.CDS.1145 or g.214743.CDS.2784 | -
XYLI2: xylose isomerase | D-glucose <-> D-Fructose | cytosol | 5.3.1.5 | g.214743.CDS.4792 or g.214743.CDS.1739 | -
SBTD_D2: D-Sorbitol Dehydrogenase (D-Fructose Producing) | NAD+ + D-glucitol -> D-Fructose + H+ + NADH | cytosol | 1.1.1.14, 1.1.1.15 | g.214743.CDS.2309 or g.214743.CDS.5328 | -

Genes: g.214743.CDS.301, g.214743.CDS.845, g.214743.CDS.6013, g.214743.CDS.1600, g.214743.CDS.4875, g.214743.CDS.2335, g.214743.CDS.2530, g.214743.CDS.4809, g.214743.CDS.3876, g.214743.CDS.789, g.214743.CDS.5786, g.214743.CDS.5359, g.214743.CDS.2457, g.214743.CDS.5727, g.214743.CDS.4277, g.214743.CDS.2309, g.214743.CDS.5328, g.214743.CDS.1145, g.214743.CDS.2784, g.214743.CDS.4792, g.214743.CDS.1739